# Cytoskeleton organisation > nuclear dynamics > nuclear shape determination

Organism: Helianthus annuus
Source: MapMan bin assignment (PLAZA 5.0)

Cytoskeleton organisation > nuclear dynamics > nuclear shape determination > lamin-like protein (CRWN) (6):
- HanXRQChr01g0000231
- HanXRQChr07g0200201
- HanXRQChr14g0452321
- HanXRQChr16g0498851
- HanXRQChr16g0528821
- HanXRQChr17g0567751

Cytoskeleton organisation > nuclear dynamics > nuclear shape determination > CRWN-interacting protein (KAKU4) (3):
HanXRQChr03g0082481, HanXRQChr13g0412371, HanXRQChr17g0538601

Cytoskeleton organisation > nuclear dynamics > nuclear shape determination > regulatory factor (NEAP) (1):
- HanXRQChr03g0088701

Cytoskeleton organisation > nuclear dynamics > nuclear shape determination > regulatory factor (SUN3/4/5) (3):
HanXRQChr03g0083371, HanXRQChr11g0343561, HanXRQChr17g0534941

Identifier: 20.4.3
Parent bin: Cytoskeleton organisation > nuclear dynamics
Child terms with annotated genes: Cytoskeleton organisation > nuclear dynamics > nuclear shape determination > lamin-like protein (CRWN) (6); Cytoskeleton organisation > nuclear dynamics > nuclear shape determination > CRWN-interacting protein (KAKU4) (3); Cytoskeleton organisation > nuclear dynamics > nuclear shape determination > regulatory factor (NEAP) (1); Cytoskeleton organisation > nuclear dynamics > nuclear shape determination > regulatory factor (SUN3/4/5) (3)
